FAD biosynthesis in Micrococcus luteus NCTC 2665

Class: Cofactor biosynthesis. Proteins placed by automatic annotation (unreviewed entries).

Sub-pathway: FAD from FMN
Step 1 of 1: FAD synthase (EC 2.7.7.2); riboflavin kinase (EC 2.7.1.26). Genes: Mlut_07060 (C5C9T6)
  FMN + ATP + H(+) = FAD + diphosphate [RHEA:17237]
  riboflavin + ATP = FMN + ADP + H(+) [RHEA:14357]
